Organism: Homo sapiens

Components:
- UBA7 (Ubiquitin-like modifier-activating enzyme 7, UniProt P41226)
- GRIP1 (Glutamate receptor-interacting protein 1, UniProt Q9Y3R0)

hu.MAP: huMAP3_14219.1
Evidence: machine learning method evidence used in automatic assertion (ECO:0008004)

Complex: Predicted complex GRIP1-UBA7
Complex Portal accession: CPX-13083